Organism: Zea mays
Source: MapMan bin assignment (MapMan store resource 537)

Genes assigned to this bin (45):
LOC103648942, LOC103625960, LOC100191175, LOC100383331, LOC103653116, LOC103633471, Zm00001d044344, LOC100281398, LOC100282571, LOC103627461, LOC103625824, LOC100278144, Zm00001d048591, LOC100382892, LOC100382180, LOC100284941, LOC100501452, LOC103634970, LOC100272799, Zm00001d012725, LOC100272415, Zm00001d048674, LOC103641503, LOC103641861, LOC103643109,
LOC100281134, LOC100279595, LOC100194214, LOC100281328, LOC111590279, Zm00001d002818, Zm00001d038444, LOC100286105, LOC103627725, LOC100192578, Zm00001d051154, LOC103650647, LOC100284201, LOC100384575, LOC111347720, LOC109940870, LOC100274570, Zm00001d031597, Zm00001d030684, LOC103643875

MapMan bin: RNA biosynthesis > transcriptional regulation > transcription factor (TCP)
Identifier: 15.5.19
Parent bin: RNA biosynthesis > transcriptional regulation
